# Biosynthesis of unsaturated fatty acids - Flavobacterium psychrophilum CSF259-93
KEGG pathway fpc01040
Organism: Flavobacterium psychrophilum CSF259-93 (Prokaryotes > Bacteria > Bacteroidota > Flavobacterium)
Projected from a reference pathway through KEGG orthologs, so not all of it need apply to this organism.
Class: Metabolism > Lipid metabolism

[Reactions]
* Octadecanoyl-[acyl-carrier protein] => Oleoyl-[acyl-carrier protein]. Octadecanoyl-[acyl-carrier protein] + 2 Reduced ferredoxin + Oxygen + 2 H+ <=> Oleoyl-[acyl-carrier protein] + 2 Oxidized ferredoxin + 2 H2O (R03370, EC 1.14.19.2). Catalysed by acyl-[acyl-carrier protein] desaturase: FPSM_00053, FPSM_02067.
